# C5-Branched dibasic acid metabolism - Streptomyces fradiae
KEGG pathway sfb00660
Organism: Streptomyces fradiae (Prokaryotes > Bacteria > Actinomycetota > Streptomyces)
The steps and any description are KEGG's general ones. This genome's genes are matched to them by orthology.
Only part of this genome's gene assignments is listed here.
Class: Metabolism > Carbohydrate metabolism

Isoleucine biosynthesis, pyruvate => 2-oxobutanoate (module M00535, partly present)
Step 1: Pyruvate => (R)-2-Methylmalate. Reaction R07399.
Step 2: (R)-2-Methylmalate <=> 2-Methylmaleate. (R)-2-Methylmalate <=> 2-Methylmaleate + H2O (R03896, EC 4.2.1.35). Catalysed by 3-isopropylmalate/(R)-2-methylmalate dehydratase large subunit: leuC (CP974_22215), leuC (CP974_29340); 3-isopropylmalate/(R)-2-methylmalate dehydratase small subunit: leuD (CP974_22220), leuD (CP974_29350).
Step 3: 2-Methylmaleate <=> D-erythro-3-Methylmalate. 2-Methylmaleate + H2O <=> D-erythro-3-Methylmalate (R03898, EC 4.2.1.35). Catalysed by 3-isopropylmalate/(R)-2-methylmalate dehydratase large subunit: leuC; 3-isopropylmalate/(R)-2-methylmalate dehydratase small subunit: leuD.
Step 4: D-erythro-3-Methylmalate <=> 2-Oxobutanoate. 2-Oxobutanoate + CO2 + NADH + H+ <=> D-erythro-3-Methylmalate + NAD+ (R00994, EC 1.1.1.85). Catalysed by 3-isopropylmalate dehydrogenase: CP974_22060.

Further reactions
* Pyruvate => (S)-2-Acetolactate. (S)-2-Acetolactate + CO2 <=> 2 Pyruvate (R00226, EC 2.2.1.6). Catalysed by acetolactate synthase I/II/III large subunit: CP974_10130, CP974_22015; acetolactate synthase I/III small subunit: ilvN (CP974_22020).
* L-threo-3-Methylaspartate <=> L-Glutamate (R00262, EC 5.4.99.1). Catalysed by methylaspartate mutase sigma subunit: CP974_12995; methylaspartate mutase epsilon subunit: CP974_12990.
* Itaconate <=> Itaconyl-CoA. ATP + Itaconate + CoA <=> ADP + Orthophosphate + Itaconyl-CoA (R02404, EC 6.2.1.5). Catalysed by succinyl-CoA synthetase alpha subunit: sucD (CP974_18870); succinyl-CoA synthetase beta subunit: CP974_18865.
* Itaconyl-CoA <=> Itaconate. Succinyl-CoA + Itaconate <=> Succinate + Itaconyl-CoA (R02407, EC 2.8.3.-). Catalysed by itaconate CoA-transferase: CP974_04980.
* (S)-2-Methylmalate <=> (3S)-Citramalyl-CoA. Succinyl-CoA + (S)-2-Methylmalate <=> Succinate + (3S)-Citramalyl-CoA (R03154, EC 2.8.3.22). Catalysed by itaconate CoA-transferase: CP974_04980.
